Organism: Zea mays
Source: MapMan bin assignment (PLAZA 5.0)

Genes assigned to this bin (22):
LOC103635576, LOC100272237, LOC103635578, LOC100526748, LOC100273385, LOC103644803, LOC103648414, LOC100382320, LOC103641860, LOC103627453, LOC103636532, LOC100505456, Zm00001eb339470, LOC100279387, LOC103642192, LOC103627488, LOC541800, LOC103646191, LOC100280197, LOC103654977, LOC100192483, LOC103646192

MapMan bin: Solute transport > carrier-mediated transport > OPT family > iron chelator transporter (YSL)
Identifier: 24.2.10.1
Parent bin: Solute transport > carrier-mediated transport > OPT family
